Path2Models BMID000000140805: Reactions with no subsystem (part 6 of 7)
Organism: Serratia proteamaculans (strain 568)
943 reactions and 742 genes.

- H(+) + CoA + 3-hydroxy-2-isobutyrate <-> 3-hydroxy-2-methylpropanoyl-CoA(4-) + H2O in the intracellular. 3-Hydroxy-2-methylpropanoyl-CoA hydrolase (EC 3.1.2.4), encoded by MetaCyc_GI55_1879_MONOMER.
- CoA + acetoacetyl-CoA <-> 2 acetyl-CoA(4-) in the intracellular. MNXR61851_i (EC 2.3.1.9), encoded by MetaCyc_GI55_1882_MONOMER or MetaCyc_GI55_617_MONOMER.
- H2O + 3-[(3aS,4S,5R,7aS)-5-hydroxy-7a-methyl-1-oxo-octahydro-1H-inden-4-yl]-3-oxopropanoyl-CoA <-> H(+) + 3-[(3aS,4S,5R,7aS)-5-hydroxy-7a-methyl-1-oxo-octahydro-1H-indene-4-carboxylate + acetyl-CoA(4-) in the intracellular. MNXR22346_i (EC 3.1.2.-), no gene assigned.
- CoA + 3-oxoadipyl-CoA(5-) <-> acetyl-CoA(4-) + succinyl-CoA in the intracellular. MNXR63213_i (EC 2.3.1.174), encoded by MetaCyc_GI55_3100_MONOMER.
- CoA + O-succinyl-L-homoserinate(1-) <-> L-homoserine zwitterion + succinyl-CoA in the intracellular. MNXR61980_i (EC 2.3.1.46), encoded by MetaCyc_GI55_4591_MONOMER.
- H(+) + CoA + N(2)-(3-carboxylatopropionyl)-L-arginine(1-) <-> L-argininium(1+) + succinyl-CoA in the intracellular. MNXR61879_i (EC 2.3.1.109), encoded by MetaCyc_GI55_2904_MONOMER.
- H(+) + N(2)-succinyl-L-ornithinate(1-) + CoA <-> L-ornithinium(1+) + succinyl-CoA in the intracellular. MNXR63343_i (EC 2.3.1.109), encoded by MetaCyc_GI55_2904_MONOMER.
- succinate(2-) + 4-methyl-3-oxoadipyl-CoA <-> 4-methyl-3-oxoadipate + succinyl-CoA in the intracellular. MNXR62144_i (EC 2.8.3.6), encoded by MetaCyc_GI55_3099_MONOMER.
- 3-oxoadipate + succinyl-CoA <-> 3-oxoadipyl-CoA(5-) + succinate(2-) in the intracellular. MNXR61631_i (EC 2.8.3.6), encoded by MetaCyc_GI55_3099_MONOMER.
- acetoacetate + succinyl-CoA <-> succinate(2-) + acetoacetyl-CoA in the intracellular. MNXR64155_i (EC 2.8.3.5), encoded by MetaCyc_GI55_615_MONOMER or MetaCyc_GI55_616_MONOMER or MetaCyc_GI55_3098_MONOMER.
- acetoacetate + butanoyl-CoA <-> butyrate + acetoacetyl-CoA in the intracellular. MNXR61623_i (EC 2.8.3.9), encoded by MetaCyc_GI55_616_MONOMER.
- H(+) + butyrate + 1,2-dibutyrin <-> tributyrin + H2O in the intracellular. MNXR10776_i (EC 3.1.1.13, 3.1.1.2, 3.1.1.3), encoded by MetaCyc_GI55_65_MONOMER or MetaCyc_GI55_2268_MONOMER or MetaCyc_GI55_3018_MONOMER.
- 3-oxo monocarboxylic acid + succinyl-CoA <-> 3-oxo-fatty acyl-CoA(4-) + succinate(2-) in the intracellular. MNXR61630_i (EC 2.8.3.5), encoded by MetaCyc_GI55_615_MONOMER or MetaCyc_GI55_616_MONOMER or MetaCyc_GI55_3098_MONOMER.
- H2O + (S)-2,3,4,5-tetrahydrodipicolinate(2-) + succinyl-CoA <-> CoA + L-2-succinylamino-6-oxoheptanedioate(3-) in the intracellular. MNXR64196_i (EC 2.3.1.117), encoded by MetaCyc_GI55_3873_MONOMER.
- CoA + 1-O-acetylmaltose <-> acetyl-CoA(4-) + beta-maltose in the intracellular. MNXR37180_i (EC 2.3.1.79), encoded by MetaCyc_GI55_4529_MONOMER.
- H2O + alpha-maltotriose <-> beta-maltose + alpha-D-glucose in the intracellular. MNXR39720_i (EC 3.2.1.20), encoded by MetaCyc_GI55_1086_MONOMER or MetaCyc_GI55_3672_MONOMER.
- beta-D-glucose + alpha-maltotetraose <-> alpha-maltotriose + beta-maltose in the intracellular. MNXR39730_i (EC 2.4.1.25), encoded by MetaCyc_GI55_4728_MONOMER.
- linear maltodextrin + alpha-D-glucose <-> linear maltodextrin + beta-maltose in the intracellular. MNXR62566_i (EC 2.4.1.25), encoded by MetaCyc_GI55_4728_MONOMER.
- linear maltodextrin + phosphate <-> linear maltodextrin + alpha-D-glucose 1-phosphate(2-) in the intracellular. 1,4-alpha-D-Glucan:orthophosphate alpha-D-glucosyltransferase (EC 2.4.1.1), encoded by MetaCyc_GI55_4729_MONOMER or MetaCyc_GI55_4736_MONOMER.
- starch + H2O <-> D-glucopyranose + linear maltodextrin + beta-maltose in the intracellular. MNXR62565_i (EC 3.2.1.-), encoded by MetaCyc_GI55_2580_MONOMER.
- alpha,alpha-trehalose + linear maltodextrin <-> a maltooligosyl-trehalose in the intracellular. MNXR61690_i (EC 3.2.1.141), encoded by MetaCyc_GI55_2580_MONOMER.
- linear maltodextrin <-> a maltooligosyl-trehalose in the intracellular. MNXR61837_i (EC 5.4.99.15), no gene assigned.
- H2O + glycogen <-> linear maltodextrin in the intracellular. MNXR63227_i (EC 3.2.1.68), encoded by MetaCyc_GI55_4739_MONOMER.
- starch + H2O <-> glucose + beta-maltose in the intracellular. MNXR61672_i (EC 3.2.1.1), encoded by MetaCyc_GI55_2580_MONOMER.
- D-glucopyranose <-> keto-D-fructose in the intracellular. MNXR61962_i (EC 5.3.1.5), encoded by MetaCyc_GI55_98_MONOMER.
- H2O + D-fructofuranose 1-phosphate(2-) <-> keto-D-fructose + phosphate in the intracellular. MNXR24215_i (EC 3.1.3.-), encoded by MetaCyc_GI55_877_MONOMER.
- H2O + a [protein]-L-histidine + D-fructofuranose 1-phosphate(2-) <-> keto-D-fructose + 3'-phospho-L-histidine in the intracellular. MNXR61950_i (EC 2.7.1.69), encoded by MetaCyc_GI55_1912_MONOMER or MetaCyc_GI55_2874_MONOMER or MetaCyc_GI55_3644_MONOMER or MetaCyc_GI55_3930_MONOMER or MetaCyc_GI55_4308_MONOMER.
- pyruvate + 3'-phospho-L-histidine <-> a [protein]-L-histidine + phosphoenolpyruvate in the intracellular. MNXR61613_i (EC 2.7.3.9), encoded by MetaCyc_GI55_3524_MONOMER or MetaCyc_GI55_4355_MONOMER.
- H(+) + a protein N-phospho-L-histidine + ADP <-> ATP + a [protein]-L-histidine in the intracellular. MNXR19579_i (EC 2.7.13.3), encoded by MetaCyc_GI55_4139_MONOMER or MetaCyc_GI55_818_MONOMER or MetaCyc_GI55_3336_MONOMER or MetaCyc_GI55_4828_MONOMER.
- 3'-phospho-L-histidine + alpha-lactose <-> lactose 6-phosphate + a [protein]-L-histidine in the intracellular. MNXR62005_i (EC 2.7.1.69), encoded by MetaCyc_GI55_1912_MONOMER or MetaCyc_GI55_2874_MONOMER or MetaCyc_GI55_3644_MONOMER or MetaCyc_GI55_3930_MONOMER or MetaCyc_GI55_4308_MONOMER.
- sucrose + 3'-phospho-L-histidine <-> a [protein]-L-histidine + sugar phosphate in the intracellular. MNXR61610_i (EC 2.7.1.69), encoded by MetaCyc_GI55_3734_MONOMER or MetaCyc_GI55_1912_MONOMER or MetaCyc_GI55_2874_MONOMER or MetaCyc_GI55_3644_MONOMER or MetaCyc_GI55_3930_MONOMER or MetaCyc_GI55_4308_MONOMER.
- H2O + sugar phosphate <-> sucrose + phosphate in the intracellular. Sugar-phosphate phosphohydrolase (EC 3.1.3.23), encoded by MetaCyc_GI55_36_MONOMER or MetaCyc_GI55_203_MONOMER.
- pyruvate + glycerone phosphate <-> glycerone + phosphoenolpyruvate in the intracellular. Phosphoenolpyruvate:glycerone phosphotransferase (EC 2.7.1.121), encoded by MetaCyc_GI55_4356_MONOMER.
- glycerone + D-glyceraldehyde 3-phosphate <-> beta-D-fructofuranose 6-phosphate(2-) in the intracellular. MNXR37937_i (EC 4.1.2.-), encoded by MetaCyc_GI55_2699_MONOMER.
- alpha-maltotriose + glucan <-> D-glucopyranose + glucan in the intracellular. MNXR62592_i (EC 2.4.1.25), encoded by MetaCyc_GI55_4728_MONOMER.
- H2O + alpha-D-glucose 1-phosphate(2-) <-> D-glucopyranose + phosphate in the intracellular. D-Glucose-1-phosphate phosphohydrolase (EC 3.1.3.10), encoded by MetaCyc_GI55_3228_MONOMER.
- limit dextrin + alpha-D-glucose 1-phosphate(2-) <-> glycogen + phosphate in the intracellular. MNXR61973_i (EC 2.4.1.1), encoded by MetaCyc_GI55_4729_MONOMER or MetaCyc_GI55_4736_MONOMER.
- alpha-maltotetraose + alpha-D-glucose 1-phosphate(2-) <-> glycogen + phosphate in the intracellular. MNXR37145_i (EC 2.4.1.1), encoded by MetaCyc_GI55_4729_MONOMER or MetaCyc_GI55_4736_MONOMER.
- glycogen <-> a glucosylated glycogenin in the intracellular. MNXR22897_i (EC 2.4.1.18), encoded by MetaCyc_GI55_4740_MONOMER.
- a glucosylated glycogenin + UDP <-> a glucosylated glycogenin + UDP-D-glucose(2-) in the intracellular. MNXR63367_i (EC 2.4.1.11), encoded by MetaCyc_GI55_4737_MONOMER.
- cellulose + UDP <-> cellulose + UDP-D-glucose(2-) in the intracellular. MNXR61899_i (EC 2.4.1.12), encoded by MetaCyc_GI55_150_MONOMER.
- cellodextrin <-> cellulose + H2O in the intracellular. MNXR49662_i (EC 3.2.1.4), encoded by MetaCyc_GI55_1268_MONOMER or MetaCyc_GI55_1911_MONOMER or MetaCyc_GI55_2064_MONOMER or MetaCyc_GI55_2383_MONOMER or MetaCyc_GI55_2559_MONOMER or MetaCyc_GI55_2582_MONOMER or MetaCyc_GI55_3164_MONOMER or MetaCyc_GI55_4684_MONOMER or MetaCyc_GI55_152_MONOMER.
- H(+) + UDP + galactosyl-(glucosyl)3-(heptosyl)3-Kdo2-lipid A-bisphosphate <-> UDP-D-glucose(2-) + galactosyl-(glucosyl)2-(heptosyl)3-Kdo2-lipid A-bisphosphate in the intracellular. MNXR63881_i (EC 2.4.1.58), no gene assigned.
- H(+) + UDP + galactosyl-(glucosyl)2-(heptosyl)3-Kdo2-lipid A-bisphosphate <-> UDP-D-glucose(2-) + galactosyl-glucosyl-(heptosyl)3-Kdo2-lipid A-bisphosphate in the intracellular. MNXR63880_i (EC 2.4.1.73), no gene assigned.
- H(+) + UDP + galactosyl-glucosyl-(heptosyl)3-Kdo2-lipid A-bisphosphate <-> UDP-alpha-D-galactose + glucosyl-(heptosyl)3-Kdo2-lipid A-bisphosphate in the intracellular. MNXR63879_i (EC 2.4.1.44), no gene assigned.
- H(+) + ADP + glucosyl-(heptosyl)3-Kdo2-lipid A-bisphosphate <-> ATP + glucosyl-(heptosyl)3-Kdo2-lipid A-phosphate in the intracellular. MNXR37957_i (EC 2.7.1.-), no gene assigned.
- H(+) + ADP + glucosyl-(heptosyl)3-Kdo2-lipid A-phosphate <-> ADP-L-glycero-beta-D-manno-heptose + glucosyl-(heptosyl)2-Kdo2-lipid A-phosphate in the intracellular. MNXR37956_i (EC 2.4.-.-), encoded by MetaCyc_GI55_4932_MONOMER.
- H(+) + ADP + glucosyl-(heptosyl)2-Kdo2-lipid A-phosphate <-> ATP + glucosyl-(heptosyl)2-Kdo2-lipid A in the intracellular. MNXR37955_i (EC 2.7.1.-), no gene assigned.
- H(+) + UDP + glucosyl-(heptosyl)2-Kdo2-lipid A <-> UDP-D-glucose(2-) + (heptosyl)2-Kdo2-lipid A in the intracellular. MNXR63878_i (EC 2.4.1.-), no gene assigned.
- H(+) + ADP + (heptosyl)2-Kdo2-lipid A <-> ADP-L-glycero-beta-D-manno-heptose + heptosyl-Kdo2-lipid A in the intracellular. MNXR37951_i (EC 2.-.-.-), encoded by MetaCyc_GI55_4926_MONOMER or MetaCyc_GI55_4927_MONOMER.
- H(+) + ADP + lipid A-core <-> ADP-L-glycero-beta-D-manno-heptose + galactosyl-(glucosyl)3-(heptosyl)3-Kdo2-lipid A-bisphosphate in the intracellular. MNXR37961_i (EC 2.4.-.-), no gene assigned.
- 2 H(+) + ADP-L-glycero-beta-D-manno-heptose + Kdo2-lipid A(6-) <-> ADP + heptosyl-Kdo2-lipid A in the intracellular. MNXR37953_i (EC 2.4.-.-), encoded by MetaCyc_GI55_4927_MONOMER.
- alpha-D-glucose <-> glycogen in the intracellular. MNXR61970_i (EC 2.4.1.18), encoded by MetaCyc_GI55_4740_MONOMER.
- a long-linear glucan + phosphate <-> a long-linear glucan + alpha-D-glucose 1-phosphate(2-) in the intracellular. MNXR37629_i (EC 2.4.1.1), encoded by MetaCyc_GI55_4729_MONOMER or MetaCyc_GI55_4736_MONOMER.
- a long-linear glucan + alpha-D-glucose <-> a short glucan in the intracellular. MNXR22483_i (EC 2.4.1.25), encoded by MetaCyc_GI55_4728_MONOMER.
- H2O + a long-linear glucan <-> a short glucan in the intracellular. MNXR22480_i (EC 3.2.1.1), encoded by MetaCyc_GI55_2580_MONOMER.
- a linear malto-oligosaccharide + phosphate <-> a linear malto-oligosaccharide + alpha-D-glucose 1-phosphate(2-) in the intracellular. MNXR37560_i (EC 2.4.1.1), encoded by MetaCyc_GI55_4729_MONOMER or MetaCyc_GI55_4736_MONOMER.
- alpha-D-glucose 1-phosphate(2-) <-> a debranched limit dextrin + phosphate in the intracellular. MNXR37839_i (EC 2.4.1.1), encoded by MetaCyc_GI55_4729_MONOMER or MetaCyc_GI55_4736_MONOMER.
- beta-D-glucose + a debranched limit dextrin <-> a limit dextrin with short branches + H2O in the intracellular. MNXR19762_i (EC 3.2.1.33), no gene assigned.
- limit dextrin <-> a limit dextrin with short branches in the intracellular. MNXR63669_i (EC 2.4.1.25), encoded by MetaCyc_GI55_4728_MONOMER.
- H2O + limit dextrin <-> alpha-maltotetraose + a debranched limit dextrin in the intracellular. MNXR63884_i (EC 3.2.1.33), encoded by MetaCyc_GI55_4739_MONOMER.
- alpha-maltotriose + alpha-D-glucose 1-phosphate(2-) <-> alpha-maltotetraose + phosphate in the intracellular. MNXR39737_i (EC 2.4.1.1), encoded by MetaCyc_GI55_4729_MONOMER or MetaCyc_GI55_4736_MONOMER.
- phosphate + alpha-D-glucose <-> alpha-D-glucose 1-phosphate(2-) + alpha-D-glucose in the intracellular. MNXR63885_i (EC 2.4.1.1), encoded by MetaCyc_GI55_4729_MONOMER or MetaCyc_GI55_4736_MONOMER.
- H2O + alpha-maltose <-> 2 alpha-D-glucose in the intracellular. MNXR14493_i (EC 3.2.1.107, 3.2.1.20, 3.2.1.22, 3.2.1.48, 3.2.1.84), encoded by MetaCyc_GI55_3672_MONOMER.
- H2O + alpha-D-glucose <-> alpha-D-glucose + alpha-D-glucose in the intracellular. MNXR62020_i (EC 3.2.1.20), encoded by MetaCyc_GI55_1086_MONOMER or MetaCyc_GI55_3672_MONOMER.
- H2O + alpha-D-glucose <-> alpha-maltohexaose + alpha-D-glucose in the intracellular. MNXR61734_i (EC 3.2.1.1, 3.2.1.98), encoded by MetaCyc_GI55_2580_MONOMER.
- H2O + alpha-D-glucose <-> alpha-maltopentaose + alpha-D-glucose in the intracellular. MNXR61869_i (EC 3.2.1.1), encoded by MetaCyc_GI55_1437_MONOMER or MetaCyc_GI55_2580_MONOMER.
- alpha-D-glucose <-> starch in the intracellular. MNXR63373_i (EC 2.4.1.18), encoded by MetaCyc_GI55_4740_MONOMER.
- starch + H2O <-> a large-branched glucan in the intracellular. MNXR22478_i (EC 3.2.1.1), encoded by MetaCyc_GI55_2580_MONOMER.
- ADP + alpha-D-glucose <-> ADP-D-glucose + alpha-D-glucose in the intracellular. MNXR61972_i (EC 2.4.1.21), encoded by MetaCyc_GI55_4737_MONOMER.
- H2O + nigerose <-> 2 alpha-D-glucose in the intracellular. MNXR14470_i (EC 3.2.1.-, 3.2.1.20, 3.2.1.3), encoded by MetaCyc_GI55_1268_MONOMER or MetaCyc_GI55_1911_MONOMER or MetaCyc_GI55_2064_MONOMER or MetaCyc_GI55_2383_MONOMER or MetaCyc_GI55_2559_MONOMER or MetaCyc_GI55_2582_MONOMER or MetaCyc_GI55_3164_MONOMER or MetaCyc_GI55_4684_MONOMER.
- beta-D-glucose 1-phosphate(2-) <-> alpha-D-glucose 1-phosphate(2-) in the intracellular. MNXR37313_i, no gene assigned.
- CoA + 3-oxohexanoyl-CoA <-> acetyl-CoA(4-) + butanoyl-CoA in the intracellular. MNXR62627_i (EC 2.3.1.16), encoded by MetaCyc_GI55_3142_MONOMER or MetaCyc_GI55_3447_MONOMER or MetaCyc_GI55_4957_MONOMER.
- a 7,8-dihydroxy-long-chain acyl-[acp]: + dioxygen + a reduced flavodoxin <-> 7-oxoheptanoyl-[acyl-carrier-protein]: + an n-alkanal + 2 H2O + an oxidized flavodoxin in the intracellular. RXN-13991, no gene assigned.
- acyl-[acyl-carrier protein] + 2 a reduced flavodoxin + 3 dioxygen <-> a pimelyl-[acp] + an n-alkanal + 2 an oxidized flavodoxin + 3 H2O + H(+) in the intracellular. RXN-13834, no gene assigned.
- 7-oxoheptanoyl-[acyl-carrier-protein]: + an oxidized flavodoxin + H2O <-> a pimelyl-[acp] + a reduced flavodoxin + H(+) in the intracellular. RXN-13837, no gene assigned.
- H2O + dATP + an oxidized flavodoxin <-> ATP + a reduced flavodoxin in the intracellular. MNXR24365_i, no gene assigned.
- a 7-hydroxy-long-chain acyl-[acp]: + a reduced flavodoxin + dioxygen <-> a 7,8-dihydroxy-long-chain acyl-[acp]: + an oxidized flavodoxin + H2O in the intracellular. RXN-13836, no gene assigned.
- acyl-[acyl-carrier protein] + a reduced flavodoxin + dioxygen <-> a 7-hydroxy-long-chain acyl-[acp]: + an oxidized flavodoxin + H2O in the intracellular. RXN-13835, no gene assigned.
- 2 H(+) + dioxygen + L-tryptophan zwitterion <-> N-formylkynurenine in the intracellular. MNXR37809_i (EC 1.13.11.11, 1.13.11.52), encoded by MetaCyc_GI55_3083_MONOMER.
- H(+) + 6-chloro-2-hydroxy-4-carboxymuconate-6-semialdehyde <-> dioxygen + 5-chloroprotocatechuate in the intracellular. MNXR20883_i (EC 1.13.11.8), encoded by MetaCyc_GI55_2153_MONOMER.
- H(+) + CoA + itaconate(2-) + GTP <-> itaconyl-CoA(5-) + GDP(2-) + phosphate in the intracellular. Itaconate:CoA ligase (GDP-forming) (EC 6.2.1.4), encoded by MetaCyc_GI55_1315_MONOMER.
- H2O + dGDP + an oxidized NrdH glutaredoxin-like protein <-> GDP(2-) + a reduced NrdH glutaredoxin-like protein in the intracellular. MNXR63988_i (EC 1.17.4.-), no gene assigned.
- CDP + an oxidized NrdH glutaredoxin-like protein <-> H2O + dCDP + a reduced NrdH glutaredoxin-like protein in the intracellular. MNXR62119_i (EC 1.17.4.-), no gene assigned.
- UDP + a reduced NrdH glutaredoxin-like protein <-> H2O + dUDP + an oxidized NrdH glutaredoxin-like protein in the intracellular. MNXR63986_i (EC 1.17.4.-), no gene assigned.
- H2O + dADP + an oxidized NrdH glutaredoxin-like protein <-> ADP + a reduced NrdH glutaredoxin-like protein in the intracellular. MNXR63987_i (EC 1.17.4.-), no gene assigned.
- H(+) + guanosine 3',5'-bis(diphosphate) + AMP <-> ATP + GDP(2-) in the intracellular. MNXR55552_i (EC 2.7.6.5), encoded by MetaCyc_GI55_820_MONOMER.
- 2 a biotinylated [BCCP monomer] <-> a biotinylated [BCCP dimer] in the intracellular. MNXR22800_i, no gene assigned.
- pyruvate + an electron-transfer-related quinol <-> an electron-transfer-related quinone + (R)-lactate in the intracellular. MNXR49244_i (EC 1.1.5.-), encoded by MetaCyc_GI55_1414_MONOMER.
- glycerone phosphate + an electron-transfer-related quinol <-> an electron-transfer-related quinone + sn-glycerol 3-phosphate(2-) in the intracellular. MNXR49865_i (EC 1.1.5.3), encoded by MetaCyc_GI55_206_MONOMER or MetaCyc_GI55_208_MONOMER or MetaCyc_GI55_4735_MONOMER or MetaCyc_GI55_207_MONOMER.
- Ubiquinone-8 + sn-glycerol 3-phosphate(2-) <-> ubiquinol-8 + glycerone phosphate in the intracellular. MNXR55516_i (EC 1.1.5.3, 1.1.99.5), encoded by MetaCyc_GI55_206_MONOMER or MetaCyc_GI55_208_MONOMER or MetaCyc_GI55_4735_MONOMER or MetaCyc_GI55_207_MONOMER.
- sn-glycerol 1-phosphate(2-) + a diacylglycerol prolipoprotein <-> a prolipoprotein + sn-glycerol 3-phosphate(2-) in the intracellular. MNXR63856_i, encoded by MetaCyc_GI55_3905_MONOMER.
- a prolipoprotein + H2O <-> a cleaved lipoprotein signal peptide + lipoprotein in the intracellular. MNXR61799_i (EC 3.4.23.36), encoded by MetaCyc_GI55_727_MONOMER.
- H(+) + ADP + 3-(3-sn-phosphatidyl)-sn-glycerol 1-phosphate <-> ATP + sn-glycerol 3-phosphate(2-) in the intracellular. MNXR63889_i, encoded by MetaCyc_GI55_3636_MONOMER.
- hexadecanedioyl-CoA: C37H60N7O19P3S + sn-glycerol 3-phosphate(2-) <-> CoA + 1-C16:0-DCA-2-LPA: C19H35O9P in the intracellular. RXN-13805, encoded by MetaCyc_GI55_1958_MONOMER or MetaCyc_GI55_4381_MONOMER or MetaCyc_GI55_4549_MONOMER.
- an MDO-6-(glycerophospho)-D-glucose + 1,2-diacyl-sn-glycerol <-> an MDO-O-glucose + sn-glycerol 3-phosphate(2-) in the intracellular. MNXR62064_i (EC 2.7.8.20), encoded by MetaCyc_GI55_3189_MONOMER.
- 2 H2O + acetaldehyde <-> hydrogen peroxide + ethanol in the intracellular. MNXR1047_i (EC 1.11.1.6), encoded by MetaCyc_GI55_3256_MONOMER or MetaCyc_GI55_396_MONOMER or MetaCyc_GI55_3346_MONOMER.
- ethanol + phosphate <-> ethyl phosphate(2-) + H2O in the intracellular. MNXR23435_i (EC 3.1.3.1), encoded by MetaCyc_GI55_141_MONOMER or MetaCyc_GI55_1317_MONOMER or MetaCyc_GI55_1578_MONOMER or MetaCyc_GI55_1936_MONOMER or MetaCyc_GI55_1989_MONOMER or MetaCyc_GI55_2292_MONOMER or MetaCyc_GI55_2759_MONOMER or MetaCyc_GI55_3846_MONOMER.
- 4-fluoro-L-threonine zwitterion + acetaldehyde <-> L-threonine zwitterion + fluoroacetaldehyde in the intracellular. fluoroacetaldehyde:L-threonine aldehydetransferase (EC 2.2.1.8), no gene assigned.
- L-canavanine + fumarate(2-) <-> canavaninosuccinate in the intracellular. MNXR22505_i (EC 4.3.2.1), encoded by MetaCyc_GI55_4878_MONOMER.
- nitrite + ferricytochrome <-> nitrate + ferrocytochrome in the intracellular. MNXR62049_i (EC 1.9.6.1), encoded by MetaCyc_GI55_2943_MONOMER or MetaCyc_GI55_2944_MONOMER.
- H2O + 1-palmitoyl-2-linoleoyl-phosphatidylcholine <-> H(+) + palmitate + 2-18:2(9Z,12Z)-lysophosphatidylcholine in the intracellular. MNXR22144_i (EC 3.1.1.32), no gene assigned.
- a cis-3-enoyl-CoA <-> a trans-2-enoyl-CoA in the intracellular. MNXR20332_i (EC 5.3.3.8), encoded by MetaCyc_GI55_3446_MONOMER.
- H2O + a trans-2-enoyl-CoA <-> a (3R)-3-hydroxyacyl-CoA in the intracellular. MNXR22911_i (EC 4.2.1.119), encoded by MetaCyc_GI55_1879_MONOMER or MetaCyc_GI55_3132_MONOMER or MetaCyc_GI55_3139_MONOMER or MetaCyc_GI55_3665_MONOMER or MetaCyc_GI55_4836_MONOMER.
- a cis-2-enoyl-CoA + H2O <-> a (3R)-3-hydroxyacyl-CoA in the intracellular. MNXR22956_i (EC 4.2.1.17), encoded by MetaCyc_GI55_1879_MONOMER or MetaCyc_GI55_3132_MONOMER or MetaCyc_GI55_3139_MONOMER or MetaCyc_GI55_3665_MONOMER or MetaCyc_GI55_4836_MONOMER.
- keto-D-fructuronate <-> D-glucuronate in the intracellular. MNXR61965_i (EC 5.3.1.12), encoded by MetaCyc_GI55_4407_MONOMER.
- a DNA containing 6-O-methylguanine + peptidyl-cysteine <-> DNA (without 6-O-methylguanine) + a protein-S-methyl-L-cysteine in the intracellular. MNXR61487_i (EC 2.1.1.63), encoded by MetaCyc_GI55_266_MONOMER or MetaCyc_GI55_695_MONOMER or MetaCyc_GI55_1332_MONOMER or MetaCyc_GI55_2640_MONOMER.
- H2O + a peptide with a leader sequence <-> a leader sequence + a peptide in the intracellular. MNXR61786_i (EC 3.4.21.89), encoded by MetaCyc_GI55_3744_MONOMER.
- H2O + protein polypeptide chain <-> an L-amino acid + a peptide in the intracellular. MNXR61741_i (EC 3.4.11.-, 3.4.11.13, 3.4.11.22, 3.4.11.23), encoded by MetaCyc_GI55_3694_MONOMER.
- H2O + a peptide <-> an L-amino acid + a peptide in the intracellular. MNXR61739_i (EC 3.4.11.1, 3.4.11.14, 3.4.11.16, 3.4.11.9, 3.4.16.5, 3.4.17.1, 3.4.17.18, 3.4.17.19), encoded by MetaCyc_GI55_4003_MONOMER or MetaCyc_GI55_586_MONOMER or MetaCyc_GI55_2909_MONOMER or MetaCyc_GI55_2651_MONOMER.
- H2O + tripeptide <-> an L-amino acid + dipeptide in the intracellular. MNXR61746_i (EC 3.4.11.4), encoded by MetaCyc_GI55_2066_MONOMER or MetaCyc_GI55_3427_MONOMER.
- 5-L-glutamyl amino acid + a peptide <-> a (5-L-glutamyl)-L-peptide + an L-amino acid in the intracellular. MNXR61958_i (EC 2.3.2.2), encoded by MetaCyc_GI55_968_MONOMER or MetaCyc_GI55_1094_MONOMER or MetaCyc_GI55_2543_MONOMER.
- H2O + oligopeptide <-> a peptide + dipeptide in the intracellular. MNXR61756_i (EC 3.4.14.2, 3.4.14.4, 3.4.15.1, 3.4.15.4, 3.4.15.5), encoded by MetaCyc_GI55_2365_MONOMER.
- oligopeptide <-> a peptide in the intracellular. MNXR61783_i (EC 3.4.21.83, 3.4.24.16, 3.4.24.70), encoded by MetaCyc_GI55_2718_MONOMER or MetaCyc_GI55_4491_MONOMER or MetaCyc_GI55_1994_MONOMER or MetaCyc_GI55_3542_MONOMER or MetaCyc_GI55_4794_MONOMER.
- protein polypeptide chain <-> a peptide in the intracellular. MNXR61742_i (EC 3.4.11.15, 3.4.11.20, 3.4.11.21, 3.4.11.3, 3.4.11.6, 3.4.18.1, 3.4.21.-, 3.4.21.1, 3.4.21.10, 3.4.21.100, 3.4.21.102, 3.4.21.103, 3.4.21.106, 3.4.21.107, 3.4.21.108, 3.4.21.109, 3.4.21.112, 3.4.21.117, 3.4.21.118, 3.4.21.12, 3.4.21.19, 3.4.21.2, 3.4.21.20, 3.4.21.25, 3.4.21.26, 3.4.21.3, 3.4.21.34, 3.4.21.35, 3.4.21.36, 3.4.21.37, 3.4.21.39, 3.4.21.4, 3.4.21.48, 3.4.21.49, 3.4.21.50, 3.4.21.53, 3.4.21.57, 3.4.21.59, 3.4.21.61, 3.4.21.62, 3.4.21.63, 3.4.21.64, 3.4.21.65, 3.4.21.66, 3.4.21.67, 3.4.21.70, 3.4.21.71, 3.4.21.76, 3.4.21.78, 3.4.21.79, 3.4.21.80, 3.4.21.81, 3.4.21.82, 3.4.21.90, 3.4.21.91, 3.4.21.92, 3.4.21.93, 3.4.21.94, 3.4.21.96, 3.4.21.97, 3.4.21.99, 3.4.22.1, 3.4.22.10, 3.4.22.15, 3.4.22.16, 3.4.22.2, 3.4.22.25, 3.4.22.27, 3.4.22.3, 3.4.22.30, 3.4.22.31, 3.4.22.32, 3.4.22.33, 3.4.22.34, 3.4.22.35, 3.4.22.37, 3.4.22.38, 3.4.22.39, 3.4.22.41, 3.4.22.42, 3.4.22.43, 3.4.22.44, 3.4.22.46, 3.4.22.47, 3.4.22.48, 3.4.22.50, 3.4.22.51, 3.4.22.52, 3.4.22.6, 3.4.22.67, 3.4.22.7, 3.4.22.8, 3.4.23.1, 3.4.23.12, 3.4.23.16, 3.4.23.18, 3.4.23.19, 3.4.23.2, 3.4.23.20, 3.4.23.21, 3.4.23.22, 3.4.23.23, 3.4.23.24, 3.4.23.25, 3.4.23.26, 3.4.23.28, 3.4.23.29, 3.4.23.3, 3.4.23.30, 3.4.23.31, 3.4.23.32, 3.4.23.34, 3.4.23.40, 3.4.23.41, 3.4.23.42, 3.4.23.44, 3.4.23.47, 3.4.23.49, 3.4.23.5, 3.4.24.1, 3.4.24.11, 3.4.24.12, 3.4.24.15, 3.4.24.17, 3.4.24.18, 3.4.24.20, 3.4.24.21, 3.4.24.22, 3.4.24.23, 3.4.24.24, 3.4.24.25, 3.4.24.26, 3.4.24.27, 3.4.24.28, 3.4.24.29, 3.4.24.30, 3.4.24.31, 3.4.24.33, 3.4.24.34, 3.4.24.35, 3.4.24.36, 3.4.24.37, 3.4.24.38, 3.4.24.39, 3.4.24.40, 3.4.24.41, 3.4.24.42, 3.4.24.43, 3.4.24.44, 3.4.24.45, 3.4.24.46, 3.4.24.47, 3.4.24.48, 3.4.24.49, 3.4.24.50, 3.4.24.51, 3.4.24.52, 3.4.24.53, 3.4.24.54, 3.4.24.6, 3.4.24.60, 3.4.24.61, 3.4.24.62, 3.4.24.63, 3.4.24.65, 3.4.24.66, 3.4.24.67, 3.4.24.69, 3.4.24.72, 3.4.24.73, 3.4.24.74, 3.4.24.78, 3.4.24.81, 3.4.24.83, 3.4.24.85, 3.4.25.1, 5.3.4.1), encoded by MetaCyc_GI55_1802_MONOMER or MetaCyc_GI55_2311_MONOMER or MetaCyc_GI55_1134_MONOMER or MetaCyc_GI55_4439_MONOMER or MetaCyc_GI55_4732_MONOMER or MetaCyc_GI55_216_MONOMER or MetaCyc_GI55_2446_MONOMER or MetaCyc_GI55_2291_MONOMER or MetaCyc_GI55_2175_MONOMER or MetaCyc_GI55_2718_MONOMER or MetaCyc_GI55_4491_MONOMER or MetaCyc_GI55_1132_MONOMER or MetaCyc_GI55_2035_MONOMER.
- H2O + a O-sialoglycoprotein <-> a peptide in the intracellular. MNXR61809_i (EC 3.4.24.57), encoded by MetaCyc_GI55_4382_MONOMER.
- H2O + a 5-oxoprolyl-peptide <-> a peptide + 5-oxo-L-prolinate in the intracellular. MNXR61767_i (EC 3.4.19.3, 3.4.19.6), encoded by MetaCyc_GI55_1305_MONOMER or MetaCyc_GI55_3054_MONOMER.
- a cleaved type IV prepillin + a peptide <-> a type IV prepillin in the intracellular. MNXR61801_i (EC 3.4.23.43), encoded by MetaCyc_GI55_3900_MONOMER or MetaCyc_GI55_4326_MONOMER.
- H2O + peptidoglycan <-> N-acetylmuramate + a peptide in the intracellular. MNXR61806_i (EC 3.4.24.32, 3.5.1.28), encoded by MetaCyc_GI55_1709_MONOMER or MetaCyc_GI55_3275_MONOMER or MetaCyc_GI55_451_MONOMER or MetaCyc_GI55_3538_MONOMER or MetaCyc_GI55_3894_MONOMER.
- H2O + protein polypeptide chain <-> a peptide in the intracellular. MNXR61807_i (EC 3.4.24.-, 3.4.24.55, 3.4.24.76, 3.4.24.77), encoded by MetaCyc_GI55_2718_MONOMER or MetaCyc_GI55_4491_MONOMER.
- H(+) + ascorbate + L-dehydroascorbate <-> 2 Ascorbate radical in the intracellular. MNXR57496_i (EC 1.11.1.11), no gene assigned.
- 2 H2O + 2 Ascorbate radical <-> 2 H(+) + 2 ascorbate + hydrogen peroxide in the intracellular. MNXR56782_i (EC 1.11.1.11), no gene assigned.
- H(+) + 2 ascorbate + hydrogen peroxide <-> ascorbate + 2 H2O + L-dehydroascorbate in the intracellular. MNXR22154_i (EC 1.11.1.11), no gene assigned.
- H(+) + H2O + L-dehydroascorbate <-> dehydroascorbate (bicyclic form) in the intracellular. MNXR22392_i, no gene assigned.
- H(+) + 2,3-diketogulonate <-> dehydroascorbate (bicyclic form) in the intracellular. MNXR22391_i, no gene assigned.
- 3 H(+) + L-threonate + oxalate(2-) <-> hydrogen peroxide + dehydroascorbate (bicyclic form) in the intracellular. MNXR22393_i, no gene assigned.
- 3 H(+) + cyclic-2,3-O-oxalyl-L-threonate <-> dehydroascorbate (bicyclic form) in the intracellular. MNXR22397_i, no gene assigned.
- H2O + 6-phosphonatooxy-D-gluconate <-> D-gluconate + phosphate in the intracellular. MNXR24214_i (EC 3.1.3.-), encoded by MetaCyc_GI55_20_MONOMER.
- adenine + 2'-(5''-triphosphoribosyl)-3'-dephospho-CoA <-> ATP + 3'-dephospho-CoA(2-) in the intracellular. ATP:3'-dephospho-CoA 5-triphosphoribosyltransferase (EC 2.7.8.25), encoded by MetaCyc_GI55_3230_MONOMER.
- uracil + an AP(apurinic or apyrimidinic) site created by glycosylic bond cleavage <-> a DNA with uracil in the intracellular. MNXR24137_i (EC 3.2.2.27), encoded by MetaCyc_GI55_3757_MONOMER.
- isocitrate(3-) <-> citrate in the intracellular. citrate hydroxymutase (EC 4.2.1.3), encoded by Spro_2654 or Spro_4008.
- 2 H(+) + N(2)-citryl-N(6)-acetyl-N(6)-hydroxylysine + 2 ADP + 2 phosphate <-> citrate + H2O + N(6)-acetyl-N(6)-hydroxy-L-lysine zwitterion + 2 ATP in the intracellular. MNXR62766_i (EC 6.3.2.38), encoded by MetaCyc_GI55_960_MONOMER.
- H2O + N(6)-acetyl-N(6)-hydroxy-L-lysine zwitterion + 2 ATP + N(2)-citryl-N(6)-acetyl-N(6)-hydroxylysine <-> 2 H(+) + aerobactin + 2 ADP + 2 phosphate in the intracellular. MNXR62767_i (EC 6.3.2.39), encoded by MetaCyc_GI55_958_MONOMER.
- (2S)-2-isopropylmalate(2-) <-> (2R,3S)-3-isopropylmalate(2-) in the intracellular. 3-isopropylmalate dehydratase (EC 4.2.1.33), encoded by Spro_0743 or Spro_0742 or MetaCyc_GI55_770_MONOMER or MetaCyc_GI55_771_MONOMER.
- H(+) + H2O + guanidine + (S)-1-pyrroline-5-carboxylate <-> H(+) + N(omega)-hydroxyarginine in the intracellular. MNXR9565_i (EC 1.14.11.34), no gene assigned.
- an AP(apurinic or apyrimidinic) site created by glycosylic bond cleavage <-> a damaged DNA (purine or pyrimidine) in the intracellular. MNXR24139_i (EC 3.2.2.23), encoded by MetaCyc_GI55_4939_MONOMER.
- aldehydo-D-xylose <-> D-xylulose in the intracellular. MNXR32942_i (EC 5.3.1.5), encoded by MetaCyc_GI55_98_MONOMER.